A KEGG organism pathway
Organism: Rhodoferax koreensis (Prokaryotes > Bacteria > Betaproteobacteria > Rhodoferax)
Projected from a reference pathway through KEGG orthologs, so not all of it need apply to this organism.

Reaction sequence 1 (genes listed for only part of it)
(1) L-Lysine => 5-Aminopentanamide. Reaction R00449. No gene is listed for this step.
(2) 5-Aminopentanamide => 5-Aminopentanoate. Reaction R02273. No gene is listed for this step.
(3) 5-Aminopentanoate <=> 5-Oxopentanoate. 5-Aminopentanoate + 2-Oxoglutarate <=> 5-Oxopentanoate + L-Glutamate (R02274, EC 2.6.1.48). Catalysed by 4-aminobutyrate aminotransferase / (S)-3-amino-2-methylpropionate transaminase / 5-aminovalerate transaminase: RD110_04515.
(4) 5-Oxopentanoate <=> Glutarate. 5-Oxopentanoate + NAD+ + H2O <=> Glutarate + NADH + H+ (R02401, EC 1.2.1.20). Catalysed by succinate-semialdehyde dehydrogenase / glutarate-semialdehyde dehydrogenase: RD110_01280, gabD (RD110_24350).
(5) Glutarate + 2-Oxoglutarate => (S)-2-Hydroxyglutarate + Succinate. Reaction R12216. No gene is listed for this step.
(6) (S)-2-Hydroxyglutarate => 2-Oxoglutarate. Reaction R12217. No gene is listed for this step.
(7) From the product of step 4: Glutarate => Glutaryl-CoA. Glutarate + Succinyl-CoA <=> Glutaryl-CoA + Succinate (R13035, EC 2.8.3.-). Catalysed by glutaryl-CoA transferase: RD110_17515.
(8) Glutaryl-CoA => Crotonoyl-CoA. Glutaryl-CoA + Electron-transferring flavoprotein <=> Crotonoyl-CoA + Reduced electron-transferring flavoprotein + CO2 (R02488, EC 1.3.8.6). Catalysed by glutaryl-CoA dehydrogenase: RD110_17510.
(9) Crotonoyl-CoA => (S)-3-Hydroxybutanoyl-CoA. (S)-3-Hydroxybutanoyl-CoA <=> Crotonoyl-CoA + H2O (R03026, EC 4.2.1.17). Catalysed by enoyl-CoA hydratase: RD110_21815; 3-hydroxyacyl-CoA dehydrogenase / enoyl-CoA hydratase / 3-hydroxybutyryl-CoA epimerase: RD110_26280; 3-hydroxyacyl-CoA dehydrogenase / enoyl-CoA hydratase / 3-hydroxybutyryl-CoA epimerase / enoyl-CoA isomerase: RD110_26285.
(10) (S)-3-Hydroxybutanoyl-CoA <=> Acetoacetyl-CoA. (S)-3-Hydroxybutanoyl-CoA + NAD+ <=> Acetoacetyl-CoA + NADH + H+ (R01975, EC 1.1.1.35). Catalysed by 3-hydroxyacyl-CoA dehydrogenase / enoyl-CoA hydratase / 3-hydroxybutyryl-CoA epimerase: RD110_26280; 3-hydroxyacyl-CoA dehydrogenase / enoyl-CoA hydratase / 3-hydroxybutyryl-CoA epimerase / enoyl-CoA isomerase: RD110_26285.
(11) Acetoacetyl-CoA => Acetyl-CoA. 2 Acetyl-CoA <=> CoA + Acetoacetyl-CoA (R00238, EC 2.3.1.16, 2.3.1.9). Catalysed by acetyl-CoA C-acetyltransferase: RD110_23215, RD110_12360, RD110_26275, RD110_26295, RD110_26305, RD110_06375, RD110_14110.

Further reactions
* [Dihydrolipoyllysine-residue succinyltransferase] S-glutaryldihydrolipoyllysine => Glutaryl-CoA. Glutaryl-CoA + Enzyme N6-(dihydrolipoyl)lysine <=> CoA + [Dihydrolipoyllysine-residue succinyltransferase] S-glutaryldihydrolipoyllysine (R02571, EC 2.3.1.61). Catalysed by 2-oxoglutarate dehydrogenase E2 component (dihydrolipoamide succinyltransferase): RD110_08965.
* Enzyme N6-(dihydrolipoyl)lysine => Enzyme N6-(lipoyl)lysine. Enzyme N6-(dihydrolipoyl)lysine + NAD+ <=> Enzyme N6-(lipoyl)lysine + NADH + H+ (R07618, EC 1.8.1.4). Catalysed by dihydrolipoyl dehydrogenase: RD110_08970, RD110_16160.
* D-Lysine <=> 6-Amino-2-oxohexanoate. D-Lysine + 2-Oxo acid <=> 6-Amino-2-oxohexanoate + D-Amino acid (R02851, EC 2.6.1.21). Catalysed by D-alanine transaminase: RD110_02685.
* L-Hydroxylysine => 5-Phosphooxy-L-lysine. GTP + L-Hydroxylysine <=> GDP + 5-Phosphooxy-L-lysine (R03378, EC 2.7.1.81). Catalysed by hydroxylysine kinase: RD110_24450, RD110_03240.
* 4-Trimethylammoniobutanal => 4-Trimethylammoniobutanoate. 4-Trimethylammoniobutanal + NAD+ + H2O <=> 4-Trimethylammoniobutanoate + NADH + H+ (R03283, EC 1.2.1.3). Catalysed by aldehyde dehydrogenase (NAD+): RD110_13070, RD110_04675, RD110_24395.

Compounds on the reference map, across all species
Acetyl-CoA; 2-Oxoglutarate; Glycine; Succinate; L-Lysine; Thiamin diphosphate; Butanoyl-CoA; Acetoacetate; 2-Oxoadipate; Acetoacetyl-CoA; L-Pipecolate; 5-Aminopentanoate; N6-(L-1,3-Dicarboxypropyl)-L-lysine; (S)-2,3,4,5-Tetrahydropyridine-2-carboxylate; Carnitine; Glutarate; Glutaryl-CoA; D-Lysine; Crotonoyl-CoA; L-2-Aminoadipate; 5-Aminopentanamide; (R)-2-Hydroxyglutarate; (3S)-3,6-Diaminohexanoate; (S)-3-Hydroxybutanoyl-CoA; 4-Trimethylammoniobutanal; 4-Trimethylammoniobutanoate; (3S,5S)-3,5-Diaminohexanoate; Procollagen 5-hydroxy-L-lysine; (3S)-3-Hydroxy-N6,N6,N6-trimethyl-L-lysine; Cadaverine; Protein lysine; N6-Acetyl-L-lysine; 5-Acetamidopentanoate; (S)-2-Hydroxyglutarate; 6-Amino-2-oxohexanoate; 5-Oxopentanoate; 5-Phosphooxy-L-lysine; (S)-5-Amino-3-oxohexanoic acid; N6,N6,N6-Trimethyl-L-lysine; D-Lysopine; L-2-Aminoadipate 6-semialdehyde; Delta1-Piperideine-2-carboxylate; 5-(D-Galactosyloxy)-L-lysine-procollagen; (2R,5S)-2,5-Diaminohexanoate; L-3-Aminobutyryl-CoA; Protein N6-methyl-L-lysine; Protein N6,N6-dimethyl-L-lysine; Protein N6,N6,N6-trimethyl-L-lysine; 6-Acetamido-2-oxohexanoate; 2-Amino-5-oxohexanoate; [Dihydrolipoyllysine-residue succinyltransferase] S-glutaryldihydrolipoyllysine; 5-Aminopentanal; Enzyme N6-(lipoyl)lysine; Enzyme N6-(dihydrolipoyl)lysine; L-Hydroxylysine; 4-Carboxy-1-hydroxybutyryl-ThPP

The pathway described above: Lysine degradation - Rhodoferax koreensis
KEGG pathway rhy00310
Class: Metabolism > Amino acid metabolism

Related pathways
* Citrate cycle (TCA cycle); Lysine biosynthesis; Biotin metabolism
